# Histidine metabolism - Hydrogenimonas sp. MAG
KEGG pathway hyo00340
Organism: Hydrogenimonas sp. MAG (Prokaryotes > Bacteria > Campylobacterota > Hydrogenimonas)
Derived from the reference map by orthology, which does not show that the pathway is active here.
Class: Metabolism > Amino acid metabolism

## Histidine biosynthesis, PRPP => histidine (module M00026, complete in this genome)
1. 5-Phospho-alpha-D-ribose 1-diphosphate <=> 1-(5-Phospho-D-ribosyl)-ATP. 1-(5-Phospho-D-ribosyl)-ATP + Diphosphate <=> ATP + 5-Phospho-alpha-D-ribose 1-diphosphate (R01071, EC 2.4.2.17). Catalysed by ATP phosphoribosyltransferase: NNO_0711.
2. 1-(5-Phospho-D-ribosyl)-ATP => Phosphoribosyl-AMP. 1-(5-Phospho-D-ribosyl)-ATP + H2O <=> Phosphoribosyl-AMP + Diphosphate (R04035, EC 3.6.1.31). Catalysed by phosphoribosyl-AMP cyclohydrolase / phosphoribosyl-ATP pyrophosphohydrolase: NNO_0242.
3. Phosphoribosyl-AMP => 5-(5-Phospho-D-ribosylaminoformimino)-1-(5-phosphoribosyl)-imidazole-4-carboxamide. Phosphoribosyl-AMP + H2O <=> 5-(5-Phospho-D-ribosylaminoformimino)-1-(5-phosphoribosyl)-imidazole-4-carboxamide (R04037, EC 3.5.4.19). Catalysed by phosphoribosyl-AMP cyclohydrolase / phosphoribosyl-ATP pyrophosphohydrolase: NNO_0242.
4. 5-(5-Phospho-D-ribosylaminoformimino)-1-(5-phosphoribosyl)-imidazole-4-carboxamide <=> N-(5'-Phospho-D-1'-ribulosylformimino)-5-amino-1-(5''-phospho-D-ribosyl)-4-imidazolecarboxamide (R04640, EC 5.3.1.16). Catalysed by phosphoribosylformimino-5-aminoimidazole carboxamide ribotide isomerase: NNO_0384.
5. N-(5'-Phospho-D-1'-ribulosylformimino)-5-amino-1-(5''-phospho-D-ribosyl)-4-imidazolecarboxamide => D-erythro-1-(Imidazol-4-yl)glycerol 3-phosphate. N-(5'-Phospho-D-1'-ribulosylformimino)-5-amino-1-(5''-phospho-D-ribosyl)-4-imidazolecarboxamide + L-Glutamine <=> D-erythro-1-(Imidazol-4-yl)glycerol 3-phosphate + 1-(5'-Phosphoribosyl)-5-amino-4-imidazolecarboxamide + L-Glutamate (R04558, EC 4.3.2.10). Catalysed by imidazole glycerol-phosphate synthase subunit HisF: NNO_2131; imidazole glycerol-phosphate synthase subunit HisH: NNO_0383.
6. D-erythro-1-(Imidazol-4-yl)glycerol 3-phosphate => 3-(Imidazol-4-yl)-2-oxopropyl phosphate. D-erythro-1-(Imidazol-4-yl)glycerol 3-phosphate <=> 3-(Imidazol-4-yl)-2-oxopropyl phosphate + H2O (R03457, EC 4.2.1.19). Catalysed by imidazoleglycerol-phosphate dehydratase: NNO_1349.
7. 3-(Imidazol-4-yl)-2-oxopropyl phosphate <=> L-Histidinol phosphate. L-Histidinol phosphate + 2-Oxoglutarate <=> 3-(Imidazol-4-yl)-2-oxopropyl phosphate + L-Glutamate (R03243, EC 2.6.1.9). Catalysed by histidinol-phosphate aminotransferase: NNO_1779.
8. L-Histidinol phosphate => L-Histidinol. L-Histidinol phosphate + H2O <=> L-Histidinol + Orthophosphate (R03013, EC 3.1.3.15). Catalysed by histidinol-phosphatase (PHP family): NNO_1898.
9. L-Histidinol => L-Histidinal. L-Histidinol + NAD+ <=> L-Histidinal + NADH + H+ (R03012, EC 1.1.1.23). Catalysed by histidinol dehydrogenase: NNO_1498.
10. L-Histidinal => L-Histidine. L-Histidinal + H2O + NAD+ <=> L-Histidine + NADH + H+ (R01163, EC 1.1.1.23). Catalysed by histidinol dehydrogenase: NNO_1498.

## Modules complete in this genome
Histidine biosynthesis, PRPP => histidine (M00026)
